# Btbd10
Organism: Mus musculus (translated from human by orthology)
Identifier: Q80X66
Protein name: BTB/POZ domain-containing protein 10

Regulation collected from pathway and interaction resources:
- Binding partners, no direction known: Acin1 [HPRD, SPIKE; PMID 16169070, 17145710]; Cul3 [HINT, IntAct, Lit-BM-17; PMID 33961781, 34591642, 21988832, 21145461]; Dlg5 [HPRD, SPIKE; PMID 16169070, 17145710]; Lama5 [HPRD, SPIKE; PMID 16169070, 17145710]